Organism: Cenchrus purpureus
Source: MapMan bin assignment (PLAZA 5.0)

Genes assigned to this bin (2):
- GWHGAORA061569
- GWHGAORA023109

MapMan bin: Chromatin organisation > post-translational histone modification > histone deacetylation > HD1 histone deacetylase family > class-I histone deacetylase activities > HDA9-PWR deacetylation complex > deacetylase component HDA9
Identifier: 12.3.2.1.1.1.1
Parent bin: Chromatin organisation > post-translational histone modification > histone deacetylation > HD1 histone deacetylase family > class-I histone deacetylase activities > HDA9-PWR deacetylation complex
